Thiamine diphosphate biosynthesis in Reticulibacter mediterranei

Class: Cofactor biosynthesis. Proteins placed by automatic annotation (unreviewed entries).

Sub-pathway: 4-methyl-5-(2-phosphoethyl)-thiazole from 5-(2-hydroxyethyl)-4-methylthiazole
Step 1 of 1: hydroxyethylthiazole kinase (EC 2.7.1.50). Genes: thiM (KSF_078460, A0A8J3ISH6)
  5-(2-hydroxyethyl)-4-methylthiazole + ATP = 4-methyl-5-(2-phosphooxyethyl)-thiazole + ADP + H(+) [RHEA:24212]

Sub-pathway: thiamine phosphate from 4-amino-2-methyl-5-diphosphomethylpyrimidine and 4-methyl-5-(2-phosphoethyl)-thiazole
Step 1 of 1: thiamine phosphate synthase (EC 2.5.1.3). Genes: thiE_2 (KSF_082220, A0A8J3IM95)
  4-methyl-5-(2-phosphooxyethyl)-thiazole + 4-amino-2-methyl-5-(diphosphooxymethyl)pyrimidine + H(+) = thiamine phosphate + diphosphate [RHEA:22328]
  2-[(2R,5Z)-2-carboxy-4-methylthiazol-5(2H)-ylidene]ethyl phosphate + 4-amino-2-methyl-5-(diphosphooxymethyl)pyrimidine + 2 H(+) = thiamine phosphate + CO2 + diphosphate [RHEA:47844]
  2-(2-carboxy-4-methylthiazol-5-yl)ethyl phosphate + 4-amino-2-methyl-5-(diphosphooxymethyl)pyrimidine + 2 H(+) = thiamine phosphate + CO2 + diphosphate [RHEA:47848]
Step 1 of 1: thiamine phosphate synthase (EC 2.5.1.3). Genes: thiE_1 (KSF_078450, A0A8J3IVY6)
  2-[(2R,5Z)-2-carboxy-4-methylthiazol-5(2H)-ylidene]ethyl phosphate + 4-amino-2-methyl-5-(diphosphooxymethyl)pyrimidine + 2 H(+) = thiamine phosphate + CO2 + diphosphate [RHEA:47844]
  2-(2-carboxy-4-methylthiazol-5-yl)ethyl phosphate + 4-amino-2-methyl-5-(diphosphooxymethyl)pyrimidine + 2 H(+) = thiamine phosphate + CO2 + diphosphate [RHEA:47848]
  4-methyl-5-(2-phosphooxyethyl)-thiazole + 4-amino-2-methyl-5-(diphosphooxymethyl)pyrimidine + H(+) = thiamine phosphate + diphosphate [RHEA:22328]

Not placed at a step:
Member: glycine oxidase (EC 1.4.3.19). Genes: thiO_1 (KSF_076990, A0A8J3IX34), thiO_2 (KSF_110830, A0A8J3N9W7)
  glycine + O2 + H2O = glyoxylate + H2O2 + NH4(+) [RHEA:11532]
Member: phosphomethylpyrimidine synthase (EC 4.1.99.17). Genes: thiC (KSF_082240, A0A8J3IY33)
  5-amino-1-(5-phospho-beta-D-ribosyl)imidazole + S-adenosyl-L-methionine = 4-amino-2-methyl-5-(phosphooxymethyl)pyrimidine + CO + 5'-deoxyadenosine + formate + L-methionine + 3 H(+) [RHEA:24840]
Member: thiazole synthase (EC 2.8.1.10). Genes: thiG (KSF_082230, A0A8J3IWL7)
  [ThiS sulfur-carrier protein]-C-terminal-Gly-aminoethanethioate + 2-iminoacetate + 1-deoxy-D-xylulose 5-phosphate = [ThiS sulfur-carrier protein]-C-terminal Gly-Gly + 2-[(2R,5Z)-2-carboxy-4-methylthiazol-5(2H)-ylidene]ethyl phosphate + 2 H2O + H(+) [RHEA:26297]
Member: aminopyrimidine aminohydrolase (EC 3.5.99.2). Genes: KSF_020020 (A0A8J3IIF1)
  4-amino-5-aminomethyl-2-methylpyrimidine + H2O = 4-amino-5-hydroxymethyl-2-methylpyrimidine + NH4(+) [RHEA:31799]
  thiamine + H2O = 5-(2-hydroxyethyl)-4-methylthiazole + 4-amino-5-hydroxymethyl-2-methylpyrimidine + H(+) [RHEA:17509]
